A KEGG organism pathway
Organism: Mucilaginibacter sp. cycad4 (Prokaryotes > Bacteria > Bacteroidota > Mucilaginibacter)
The steps and any description are KEGG's general ones. This genome's genes are matched to them by orthology.

Reactions
- Daidzin => Daidzein. Daidzin + H2O <=> Daidzein + beta-D-Glucose (R13051, EC 3.2.1.21). Catalysed by beta-glucosidase: bglX (SNE26_01810), SNE26_04270, SNE26_05800, SNE26_06870, SNE26_09195, SNE26_09560, SNE26_15955, SNE26_17715, SNE26_21630, SNE26_21635, SNE26_26955; beta-glucosidase: SNE26_10500.
- Genistin => Genistein. Genistin + H2O <=> Genistein + beta-D-Glucose (R13052, EC 3.2.1.21). Catalysed by beta-glucosidase: bglX, SNE26_04270, SNE26_05800, SNE26_06870, SNE26_09195, SNE26_09560, SNE26_15955, SNE26_17715, SNE26_21630, SNE26_21635, SNE26_26955; beta-glucosidase: SNE26_10500.
- Rutin => Isoquercitrin. Rutin + H2O <=> Isoquercitrin + beta-L-Rhamnose (R13063, EC 3.2.1.40). Catalysed by alpha-L-rhamnosidase: SNE26_01495, SNE26_02535, SNE26_09555, SNE26_11330, SNE26_15585, SNE26_15975, SNE26_24805.
- Isoquercitrin => Quercetin. Isoquercitrin + H2O <=> Quercetin + beta-D-Glucose (R13065, EC 3.2.1.21). Catalysed by beta-glucosidase: bglX, SNE26_04270, SNE26_05800, SNE26_06870, SNE26_09195, SNE26_09560, SNE26_15955, SNE26_17715, SNE26_21630, SNE26_21635, SNE26_26955; beta-glucosidase: SNE26_10500.
- Naringin => Naringenin 7-O-beta-D-glucoside. Naringin + H2O <=> Naringenin 7-O-beta-D-glucoside + beta-L-Rhamnose (R13064, EC 3.2.1.40). Catalysed by alpha-L-rhamnosidase: SNE26_01495, SNE26_02535, SNE26_09555, SNE26_11330, SNE26_15585, SNE26_15975, SNE26_24805.
- Naringenin 7-O-beta-D-glucoside => Naringenin. Naringenin 7-O-beta-D-glucoside + H2O <=> Naringenin + beta-D-Glucose (R13081, EC 3.2.1.21). Catalysed by beta-glucosidase: bglX, SNE26_04270, SNE26_05800, SNE26_06870, SNE26_09195, SNE26_09560, SNE26_15955, SNE26_17715, SNE26_21630, SNE26_21635, SNE26_26955; beta-glucosidase: SNE26_10500.

The pathway described above: Degradation of flavonoids - Mucilaginibacter sp. cycad4
KEGG pathway muy00946
Class: Metabolism > Biosynthesis of other secondary metabolites
